Organism: Oryza sativa ssp. japonica
Source: MapMan bin assignment (PLAZA 5.0)

Genes assigned to this bin (5):
- LOC4325320 (fibrous sheath CABYR-binding protein)
- LOC4344713 (protein LSD1-like)
- LOC4352767 (protein LOL2-like)
- LOC4344587 (protein LOL4-like)
- LOC4333536 (protein LOL3-like)

MapMan bin: Multi-process regulation > Programmed Cell Death (PCD) system > PCD regulatory protein (LSD/LOL)
Identifier: 27.2.1
Parent bin: Multi-process regulation > Programmed Cell Death (PCD) system
